Organism: Pseudohoeflea suaedae. Proteins placed by automatic annotation (unreviewed entries).

Sub-pathway: dTMP from thymine
Step 1 of 2: thymidine phosphorylase (EC 2.4.2.4); pyrimidine-nucleoside phosphorylase (EC 2.4.2.2). Genes: deoA (E2A64_01890, A0A4R5PLS9)
  thymidine + phosphate = 2-deoxy-alpha-D-ribose 1-phosphate + thymine [RHEA:16037]

Pathway: dTMP biosynthesis via salvage pathway (pyrimidine metabolism) in Pseudohoeflea suaedae.
